Organism: Streptococcus massiliensis. Proteins placed by automatic annotation (unreviewed entries).

Sub-pathway: IMP from 5-formamido-1-(5-phospho-D-ribosyl)imidazole-4-carboxamide
Step 1 of 1: IMP cyclohydrolase (EC 3.5.4.10); phosphoribosylaminoimidazolecarboxamide formyltransferase (EC 2.1.2.3). Genes: purH (NCTC13765_00846, A0A380KZ03)
  IMP + H2O = 5-formamido-1-(5-phospho-D-ribosyl)imidazole-4-carboxamide [RHEA:18445]
  (6R)-10-formyltetrahydrofolate + 5-amino-1-(5-phospho-beta-D-ribosyl)imidazole-4-carboxamide = 5-formamido-1-(5-phospho-D-ribosyl)imidazole-4-carboxamide + (6S)-5,6,7,8-tetrahydrofolate [RHEA:22192]

Sub-pathway: N(1)-(5-phospho-D-ribosyl)glycinamide from 5-phospho-alpha-D-ribose 1-diphosphate
Step 1 of 2: amidophosphoribosyltransferase (EC 2.4.2.14). Genes: purF (NCTC13765_00842, A0A380KWP4)
  5-phospho-beta-D-ribosylamine + L-glutamate + diphosphate = 5-phospho-alpha-D-ribose 1-diphosphate + L-glutamine + H2O [RHEA:14905]
Step 2 of 2: phosphoribosylamine--glycine ligase (EC 6.3.4.13). Genes: purD (NCTC13765_01501, A0A380KZC4)
  5-phospho-beta-D-ribosylamine + glycine + ATP = N(1)-(5-phospho-beta-D-ribosyl)glycinamide + ADP + phosphate + H(+) [RHEA:17453]

Sub-pathway: N(2)-formyl-N(1)-(5-phospho-D-ribosyl)glycinamide from N(1)-(5-phospho-D-ribosyl)glycinamide (10-formyl THF route)
Step 1 of 1: phosphoribosylglycinamide formyltransferase 1 (EC 2.1.2.2). Genes: purN (NCTC13765_00844, A0A380KXJ2)
  N(1)-(5-phospho-beta-D-ribosyl)glycinamide + (6R)-10-formyltetrahydrofolate = N(2)-formyl-N(1)-(5-phospho-beta-D-ribosyl)glycinamide + (6S)-5,6,7,8-tetrahydrofolate + H(+) [RHEA:15053]

Sub-pathway: 5-amino-1-(5-phospho-D-ribosyl)imidazole from N(2)-formyl-N(1)-(5-phospho-D-ribosyl)glycinamide
Step 2 of 2: phosphoribosylformylglycinamidine cyclo-ligase (EC 6.3.3.1). Genes: purM (NCTC13765_00843, A0A380KZ40)
  2-formamido-N(1)-(5-O-phospho-beta-D-ribosyl)acetamidine + ATP = 5-amino-1-(5-phospho-beta-D-ribosyl)imidazole + ADP + phosphate + H(+) [RHEA:23032]

Sub-pathway: 5-amino-1-(5-phospho-D-ribosyl)imidazole-4-carboxylate from 5-amino-1-(5-phospho-D-ribosyl)imidazole (N5-CAIR route)
Step 1 of 2: 5-(carboxyamino)imidazole ribonucleotide synthase (EC 6.3.4.18). Genes: purK (NCTC13765_01503, A0A380L0S4)
  5-amino-1-(5-phospho-beta-D-ribosyl)imidazole + hydrogencarbonate + ATP = 5-carboxyamino-1-(5-phospho-D-ribosyl)imidazole + ADP + phosphate + 2 H(+) [RHEA:19317]
Step 2 of 2: 5-(carboxyamino)imidazole ribonucleotide mutase (EC 5.4.99.18). Genes: purE (NCTC13765_01502, A0A380L199)
  5-carboxyamino-1-(5-phospho-D-ribosyl)imidazole + H(+) = 5-amino-1-(5-phospho-D-ribosyl)imidazole-4-carboxylate [RHEA:13193]

Sub-pathway: 5-amino-1-(5-phospho-D-ribosyl)imidazole-4-carboxamide from 5-amino-1-(5-phospho-D-ribosyl)imidazole-4-carboxylate
Step 1 of 2: phosphoribosylaminoimidazolesuccinocarboxamide synthase (EC 6.3.2.6). Genes: purC (NCTC13765_00840, A0A380KXR8)
  5-amino-1-(5-phospho-D-ribosyl)imidazole-4-carboxylate + L-aspartate + ATP = (2S)-2-[5-amino-1-(5-phospho-beta-D-ribosyl)imidazole-4-carboxamido]succinate + ADP + phosphate + 2 H(+) [RHEA:22628]
Step 2 of 2: adenylosuccinate lyase (EC 4.3.2.2). Genes: purB (NCTC13765_01507, A0A380KZL6)
  (2S)-2-[5-amino-1-(5-phospho-beta-D-ribosyl)imidazole-4-carboxamido]succinate = 5-amino-1-(5-phospho-beta-D-ribosyl)imidazole-4-carboxamide + fumarate [RHEA:23920]
  N(6)-(1,2-dicarboxyethyl)-AMP = fumarate + AMP [RHEA:16853]

Pathway: IMP biosynthesis via de novo pathway (purine metabolism) in Streptococcus massiliensis.
